MapMan bin: External stimuli response > symbiont > symbiosis signalling pathway > infection-specific kinase (RINRK)
Species: Cenchrus purpureus
Database: MapMan bin assignment (PLAZA 5.0)
Identifier: 26.10.1.11
Parent bin: External stimuli response > symbiont > symbiosis signalling pathway

Genes assigned to this bin (5):
- GWHGAORA008250
- GWHGAORA031888
- GWHGAORA034944
- GWHGAORA044577
- GWHGAORA063768
